IMP biosynthesis via de novo pathway in Geodermatophilus normandii

Class: Purine metabolism. Proteins placed by automatic annotation (unreviewed entries).

Sub-pathway: 5-amino-1-(5-phospho-D-ribosyl)imidazole from N(2)-formyl-N(1)-(5-phospho-D-ribosyl)glycinamide
Step 1 of 2: phosphoribosylformylglycinamidine synthase (EC 6.3.5.3). Genes: purL (JD79_01685, A0A317QI89)
  N(2)-formyl-N(1)-(5-phospho-beta-D-ribosyl)glycinamide + L-glutamine + ATP + H2O = 2-formamido-N(1)-(5-O-phospho-beta-D-ribosyl)acetamidine + L-glutamate + ADP + phosphate + H(+) [RHEA:17129]
Step 1 of 2: phosphoribosylformylglycinamidine synthase (EC 6.3.5.3); glutaminase (EC 3.5.1.2). Genes: purQ (JD79_01684, A0A317QLJ3)
  N(2)-formyl-N(1)-(5-phospho-beta-D-ribosyl)glycinamide + L-glutamine + ATP + H2O = 2-formamido-N(1)-(5-O-phospho-beta-D-ribosyl)acetamidine + L-glutamate + ADP + phosphate + H(+) [RHEA:17129]
  L-glutamine + H2O = L-glutamate + NH4(+) [RHEA:15889]
Step 2 of 2: phosphoribosylformylglycinamidine cyclo-ligase (EC 6.3.3.1). Genes: purM (JD79_01693, A0A317QHI5)
  2-formamido-N(1)-(5-O-phospho-beta-D-ribosyl)acetamidine + ATP = 5-amino-1-(5-phospho-beta-D-ribosyl)imidazole + ADP + phosphate + H(+) [RHEA:23032]

Sub-pathway: 5-amino-1-(5-phospho-D-ribosyl)imidazole-4-carboxylate from 5-amino-1-(5-phospho-D-ribosyl)imidazole (N5-CAIR route)
Step 1 of 2: 5-(carboxyamino)imidazole ribonucleotide synthase (EC 6.3.4.18). Genes: purK (JD79_02080, A0A317QJD1)
  5-amino-1-(5-phospho-beta-D-ribosyl)imidazole + hydrogencarbonate + ATP = 5-carboxyamino-1-(5-phospho-D-ribosyl)imidazole + ADP + phosphate + 2 H(+) [RHEA:19317]
Step 2 of 2: 5-(carboxyamino)imidazole ribonucleotide mutase (EC 5.4.99.18). Genes: purE (JD79_02081, A0A317QGW3)
  5-carboxyamino-1-(5-phospho-D-ribosyl)imidazole + H(+) = 5-amino-1-(5-phospho-D-ribosyl)imidazole-4-carboxylate [RHEA:13193]

Sub-pathway: 5-amino-1-(5-phospho-D-ribosyl)imidazole-4-carboxamide from 5-amino-1-(5-phospho-D-ribosyl)imidazole-4-carboxylate
Step 1 of 2: phosphoribosylaminoimidazolesuccinocarboxamide synthase (EC 6.3.2.6). Genes: purC (JD79_01680, A0A317QIL1)
  5-amino-1-(5-phospho-D-ribosyl)imidazole-4-carboxylate + L-aspartate + ATP = (2S)-2-[5-amino-1-(5-phospho-beta-D-ribosyl)imidazole-4-carboxamido]succinate + ADP + phosphate + 2 H(+) [RHEA:22628]
Step 2 of 2: adenylosuccinate lyase (EC 4.3.2.2). Genes: JD79_01679 (A0A317QJV4)
  N(6)-(1,2-dicarboxyethyl)-AMP = fumarate + AMP [RHEA:16853]
  (2S)-2-[5-amino-1-(5-phospho-beta-D-ribosyl)imidazole-4-carboxamido]succinate = 5-amino-1-(5-phospho-beta-D-ribosyl)imidazole-4-carboxamide + fumarate [RHEA:23920]

Sub-pathway: IMP from 5-formamido-1-(5-phospho-D-ribosyl)imidazole-4-carboxamide
Step 1 of 1: IMP cyclohydrolase (EC 3.5.4.10); phosphoribosylaminoimidazolecarboxamide formyltransferase (EC 2.1.2.3). Genes: purH (JD79_02017, A0A317QIZ0)
  IMP + H2O = 5-formamido-1-(5-phospho-D-ribosyl)imidazole-4-carboxamide [RHEA:18445]
  (6R)-10-formyltetrahydrofolate + 5-amino-1-(5-phospho-beta-D-ribosyl)imidazole-4-carboxamide = 5-formamido-1-(5-phospho-D-ribosyl)imidazole-4-carboxamide + (6S)-5,6,7,8-tetrahydrofolate [RHEA:22192]

Sub-pathway: N(1)-(5-phospho-D-ribosyl)glycinamide from 5-phospho-alpha-D-ribose 1-diphosphate
Step 1 of 2: amidophosphoribosyltransferase (EC 2.4.2.14). Genes: purF (JD79_01692, A0A317QFS7)
  5-phospho-beta-D-ribosylamine + L-glutamate + diphosphate = 5-phospho-alpha-D-ribose 1-diphosphate + L-glutamine + H2O [RHEA:14905]
Step 2 of 2: phosphoribosylamine--glycine ligase (EC 6.3.4.13). Genes: purD (JD79_01677, A0A317QHM8)
  5-phospho-beta-D-ribosylamine + glycine + ATP = N(1)-(5-phospho-beta-D-ribosyl)glycinamide + ADP + phosphate + H(+) [RHEA:17453]

Sub-pathway: formate from 10-formyl-5,6,7,8-tetrahydrofolate
Step 1 of 1: formyltetrahydrofolate deformylase (EC 3.5.1.10). Genes: purU (JD79_03007, A0A317QMB3)
  (6R)-10-formyltetrahydrofolate + H2O = (6S)-5,6,7,8-tetrahydrofolate + formate + H(+) [RHEA:19833]
